L-arginine biosynthesis in Parvularcula bermudensis HTCC2503

Class: Amino-acid biosynthesis. Proteins placed by automatic annotation (unreviewed entries).

Sub-pathway: N(2)-acetyl-L-ornithine from L-glutamate
Step 3 of 4: N-acetyl-gamma-glutamyl-phosphate reductase (EC 1.2.1.38). Genes: argC (PB2503_11054, E0THW5)
  N-acetyl-L-glutamate 5-semialdehyde + phosphate + NADP(+) = N-acetyl-L-glutamyl 5-phosphate + NADPH + H(+) [RHEA:21588]

Sub-pathway: carbamoyl phosphate from bicarbonate
Step 1 of 1: carbamoyl-phosphate synthase (glutamine-hydrolyzing) (EC 6.3.5.5). Genes: carA (PB2503_13089, E0TGP6)
  hydrogencarbonate + L-glutamine + 2 ATP + H2O = carbamoyl phosphate + L-glutamate + 2 ADP + phosphate + 2 H(+) [RHEA:18633]
  L-glutamine + H2O = L-glutamate + NH4(+) [RHEA:15889]
Step 1 of 1: carbamoyl-phosphate synthase (glutamine-hydrolyzing) (EC 6.3.5.5); carbamoyl-phosphate synthase (ammonia) (EC 6.3.4.16). Genes: carB (PB2503_08264, E0TIC4)
  hydrogencarbonate + L-glutamine + 2 ATP + H2O = carbamoyl phosphate + L-glutamate + 2 ADP + phosphate + 2 H(+) [RHEA:18633]
  hydrogencarbonate + NH4(+) + 2 ATP = carbamoyl phosphate + 2 ADP + phosphate + 2 H(+) [RHEA:18029]

Sub-pathway: L-arginine from L-ornithine and carbamoyl phosphate
Step 3 of 3: argininosuccinate lyase (EC 4.3.2.1). Genes: argH (PB2503_11079, E0TIE4)
  2-(N(omega)-L-arginino)succinate = fumarate + L-arginine [RHEA:24020]

Not placed at a step:
Member: N-acetylornithine carbamoyltransferase (EC 2.1.3.9). Genes: argF' (PB2503_11074, E0TIE3)
  N(2)-acetyl-L-ornithine + carbamoyl phosphate = N(2)-acetyl-L-citrulline + phosphate + H(+) [RHEA:18609]
Member. Genes: argE' (PB2503_11064, E0TIE1)
  N(2)-acetyl-L-citrulline + H2O = L-citrulline + acetate [RHEA:61092]
Other members. Genes: PB2503_11069 (E0TIE2)
